Pathway: Folate transport and metabolism - Mycoplasma phocoenae
KEGG pathway mphe04981
Organism: Mycoplasma phocoenae (Prokaryotes > Bacteria > Mycoplasmatota > Mycoplasma)
Projected from a reference pathway through KEGG orthologs, so not all of it need apply to this organism.
Only part of this genome's gene assignments is listed here.
Class: Organismal Systems > Digestive system

## Genes
  HGG69_00140: dihydrofolate reductase [K00287; EC 1.5.1.3]
  HGG69_00145: thymidylate synthase [K00560; EC 2.1.1.45]
  HGG69_01245: serine hydroxymethyltransferase [K00600; EC 2.1.2.1]
